AGORA2 Corynebacterium provencense DSM 101074: Fatty acid synthesis
Organism: Corynebacterium provencense DSM 101074
54 reactions and 24 genes.

reaction | equation | compartment | EC | gene rule | PMID
acyl-CoA dehydrogenase (hexanoyl-CoA) | FAD + Hexanoyl-CoA (n-C6:0CoA) ⇌ FADH2 + trans-Hex-2-enoyl-CoA | cytosol | 1.3.99.3 | BN3906_RS12700 or BN3906_RS10305 or (BN3906_RS03800 or BN3906_RS01645 or BN3906_RS03815 or BN3906_RS07575) or BN3906_RS07920 or BN3906_RS01510 | -
3-hydroxyacyl-CoA dehydratase (3-hydroxyhexanoyl-CoA) | (S)-3-Hydroxyhexanoyl-CoA ⇌ H2O + trans-Hex-2-enoyl-CoA | cytosol | 4.2.1.17 | (BN3906_RS13495 or BN3906_RS01650 or BN3906_RS10850) or BN3906_RS08115 | -
acyl-CoA dehydrogenase (octanoyl-CoA) | FAD + Octanoyl-CoA (n-C8:0CoA) ⇌ FADH2 + trans-Oct-2-enoyl-CoA | cytosol | 1.3.3.6, 1.3.8.7, 1.3.8.8 | BN3906_RS12700 or BN3906_RS10305 or (BN3906_RS01645 or BN3906_RS03800 or BN3906_RS07575 or BN3906_RS03815) or BN3906_RS07920 or BN3906_RS01510 | -
3-hydroxyacyl-CoA dehydratase (3-hydroxyoctanoyl-CoA) | (S)-3-Hydroxyoctanoyl-CoA ⇌ H2O + trans-Oct-2-enoyl-CoA | cytosol | 4.2.1.17 | (BN3906_RS10850 or BN3906_RS01650 or BN3906_RS13495) or BN3906_RS08115 | -
acyl-CoA dehydrogenase (decanoyl-CoA) | Decanoyl-CoA (n-C10:0CoA) + FAD ⇌ trans-Dec-2-enoyl-CoA + FADH2 | cytosol | 1.3.99.3 | BN3906_RS12700 or BN3906_RS10305 or (BN3906_RS03815 or BN3906_RS07575 or BN3906_RS03800 or BN3906_RS01645) or BN3906_RS07920 or BN3906_RS01510 | -
3-hydroxyacyl-CoA dehydratase (3-hydroxydecanoyl-CoA) | (S)-3-Hydroxydecanoyl-CoA ⇌ trans-Dec-2-enoyl-CoA + H2O | cytosol | 4.2.1.17 | (BN3906_RS10850 or BN3906_RS13495 or BN3906_RS01650) or BN3906_RS08115 | -
acyl-CoA dehydrogenase (dodecanoyl-CoA) | Dodecanoyl-CoA (n-C12:0CoA) + FAD ⇌ trans-Dodec-2-enoyl-CoA + FADH2 | cytosol | 1.3.3.6, 1.3.8.7, 1.3.8.8 | BN3906_RS12700 or BN3906_RS10305 or (BN3906_RS03800 or BN3906_RS01645 or BN3906_RS07575 or BN3906_RS03815) or BN3906_RS07920 or BN3906_RS01510 | -
3-hydroxyacyl-CoA dehydratase (3-hydroxydodecanoyl-CoA) | (S)-3-Hydroxydodecanoyl-CoA ⇌ trans-Dodec-2-enoyl-CoA + H2O | cytosol | 4.2.1.17 | (BN3906_RS13495 or BN3906_RS01650 or BN3906_RS10850) or BN3906_RS08115 | -
enoyl-[acyl-carrier-protein] reductase (NADPH) (n-C10:0) | H+ + NADPH + trans-Dec-2-enoyl-[acyl-carrier protein] → Decanoyl-ACP (n-C10:0ACP) + NADP+ | cytosol | 1.3.1.10 | BN3906_RS10730 | -
3-oxoacyl-[acyl-carrier-protein] synthase (n-C12:0) | Decanoyl-ACP (n-C10:0ACP) + H+ + Malonyl-[acyl-carrier protein] → 3-Oxododecanoyl-[acyl-carrier protein] + acyl carrier protein + CO2 | cytosol | 2.3.1.41 | BN3906_RS13800 or BN3906_RS10730 | -
3-oxoacyl-[acyl-carrier-protein] reductase (n-C12:0) | 3-Oxododecanoyl-[acyl-carrier protein] + H+ + NADPH ⇌ (R)-3-Hydroxydodecanoyl-[acyl-carrier protein] + NADP+ | cytosol | 1.1.1.100 | BN3906_RS10730 | -
enoyl-[acyl-carrier-protein] reductase (NADPH) (n-C12:0) | H+ + NADPH + trans-Dodec-2-enoyl-[acyl-carrier protein] → Dodecanoyl-ACP (n-C12:0ACP) + NADP+ | cytosol | 1.3.1.10 | BN3906_RS10730 | -
3-oxoacyl-[acyl-carrier-protein] synthase (n-C14:0) | Dodecanoyl-ACP (n-C12:0ACP) + H+ + Malonyl-[acyl-carrier protein] → 3-Oxotetradecanoyl-[acyl-carrier protein] + acyl carrier protein + CO2 | cytosol | 2.3.1.41 | BN3906_RS13800 or BN3906_RS10730 | -
3-oxoacyl-[acyl-carrier-protein] reductase (n-C14:0) | 3-Oxotetradecanoyl-[acyl-carrier protein] + H+ + NADPH ⇌ (R)-3-Hydroxytetradecanoyl-[acyl-carrier protein] + NADP+ | cytosol | 1.1.1.100 | BN3906_RS10730 | -
enoyl-[acyl-carrier-protein] reductase (NADPH) (n-C14:0) | H+ + NADPH + trans-Tetradec-2-enoyl-[acyl-carrier protein] → Myristoyl-ACP (n-C14:0ACP) + NADP+ | cytosol | 1.3.1.10 | BN3906_RS10730 | -
3-oxoacyl-[acyl-carrier-protein] synthase (n-C16:0) | H+ + Malonyl-[acyl-carrier protein] + Myristoyl-ACP (n-C14:0ACP) → 3-Oxohexadecanoyl-[acyl-carrier protein] + acyl carrier protein + CO2 | cytosol | 2.3.1.41 | BN3906_RS13800 or BN3906_RS10730 | -
3-oxoacyl-[acyl-carrier-protein] reductase (n-C16:0) | 3-Oxohexadecanoyl-[acyl-carrier protein] + H+ + NADPH ⇌ R-3-hydroxypalmitoyl-[acyl-carrier protein] + NADP+ | cytosol | 1.1.1.100 | BN3906_RS10730 | -
enoyl-[acyl-carrier-protein] reductase (NADPH) (n-C16:0) | H+ + NADPH + trans-Hexadec-2-enoyl-[acyl-carrier protein] → NADP+ + Palmitoyl-ACP (n-C16:0ACP) | cytosol | 1.3.1.10 | BN3906_RS10730 | -
3-oxoacyl-[acyl-carrier-protein] synthase (n-C18:0) | H+ + Malonyl-[acyl-carrier protein] + Palmitoyl-ACP (n-C16:0ACP) → 3-Oxooctadecanoyl-[acyl-carrier protein] + acyl carrier protein + CO2 | cytosol | 2.3.1.41 | BN3906_RS13800 or BN3906_RS10730 | -
3-oxoacyl-[acyl-carrier-protein] reductase (n-C18:0) | 3-Oxooctadecanoyl-[acyl-carrier protein] + H+ + NADPH ⇌ (R)-3-Hydroxyoctadecanoyl-[acyl-carrier protein] + NADP+ | cytosol | 1.1.1.100 | BN3906_RS10730 | -
enoyl-[acyl-carrier-protein] reductase (NADPH) (n-C18:0) | H+ + NADPH + trans-octadec-2-enoyl-[acyl-carrier protein] → NADP+ + Octadecanoyl-ACP (n-C18:0ACP) | cytosol | 1.3.1.10 | BN3906_RS10730 | -
enoyl-[acyl-carrier-protein] reductase (NADPH) (n-C4:0) | But-2-enoyl-[acyl-carrier protein] + H+ + NADPH → Butyryl-ACP (n-C4:0ACP) + NADP+ | cytosol | 1.3.1.10 | BN3906_RS10730 | -
3-oxoacyl-[acyl-carrier-protein] synthase (n-C6:0) | Butyryl-ACP (n-C4:0ACP) + H+ + Malonyl-[acyl-carrier protein] → 3-Oxohexanoyl-[acyl-carrier protein] + acyl carrier protein + CO2 | cytosol | 2.3.1.41 | BN3906_RS13800 or BN3906_RS10730 | -
3-oxoacyl-[acyl-carrier-protein] reductase (n-C6:0) | 3-Oxohexanoyl-[acyl-carrier protein] + H+ + NADPH ⇌ (R)-3-Hydroxyhexanoyl-[acyl-carrier protein] + NADP+ | cytosol | 1.1.1.100 | BN3906_RS10730 | -
enoyl-[acyl-carrier-protein] reductase (NADPH) (n-C6:0) | H+ + NADPH + trans-Hex-2-enoyl-[acyl-carrier protein] → Hexanoyl-ACP (n-C6:0ACP) + NADP+ | cytosol | 1.3.1.10 | BN3906_RS10730 | -
3-oxoacyl-[acyl-carrier-protein] synthase (n-C8:0) | H+ + Hexanoyl-ACP (n-C6:0ACP) + Malonyl-[acyl-carrier protein] → 3-Oxooctanoyl-[acyl-carrier protein] + acyl carrier protein + CO2 | cytosol | 2.3.1.41 | BN3906_RS13800 or BN3906_RS10730 | -
3-oxoacyl-[acyl-carrier-protein] reductase (n-C8:0) | 3-Oxooctanoyl-[acyl-carrier protein] + H+ + NADPH ⇌ (R)-3-Hydroxyoctanoyl-[acyl-carrier protein] + NADP+ | cytosol | 1.1.1.100 | BN3906_RS10730 | -
enoyl-[acyl-carrier-protein] reductase (NADPH) (n-C8:0) | H+ + NADPH + trans-Oct-2-enoyl-[acyl-carrier protein] → NADP+ + Octanoyl-ACP (n-C8:0ACP) | cytosol | 1.3.1.10 | BN3906_RS10730 | -
3-oxoacyl-[acyl-carrier-protein] synthase (n-C10:0) | H+ + Malonyl-[acyl-carrier protein] + Octanoyl-ACP (n-C8:0ACP) → 3-Oxodecanoyl-[acyl-carrier protein] + acyl carrier protein + CO2 | cytosol | 2.3.1.41 | BN3906_RS13800 or BN3906_RS10730 | -
3-oxoacyl-[acyl-carrier-protein] reductase (n-C10:0) | 3-Oxodecanoyl-[acyl-carrier protein] + H+ + NADPH ⇌ (R)-3-Hydroxydecanoyl-[acyl-carrier protein] + NADP+ | cytosol | 1.1.1.100 | BN3906_RS10730 | -
3-hydroxyacyl-CoA dehydratase (3-hydroxyisobutyryl-CoA) | 2-Methylprop-2-enoyl-CoA + H2O → (S)-3-Hydroxyisobutyryl-CoA | cytosol | 4.2.1.17 | BN3906_RS10850 or BN3906_RS13495 or BN3906_RS01650 | -
3-hydroxyacyl-CoA dehydratase (3-hydroxytetradecanoyl-CoA) | (S)-3-Hydroxytetradecanoyl-CoA ⇌ H2O + trans-Tetradec-2-enoyl-CoA | cytosol | 4.2.1.17 | (BN3906_RS01650 or BN3906_RS13495 or BN3906_RS10850) or BN3906_RS08115 | -
acyl-CoA dehydrogenase (tetradecanoyl-CoA) | FAD + Tetradecanoyl-CoA (n-C14:0CoA) ⇌ FADH2 + trans-Tetradec-2-enoyl-CoA | cytosol | 1.3.3.6, 1.3.8.7, 1.3.8.8 | BN3906_RS12700 or BN3906_RS07920 or BN3906_RS10305 or (BN3906_RS07575 or BN3906_RS03815 or BN3906_RS01645 or BN3906_RS03800) | -
3-hydroxyacyl-CoA dehydratase (3-hydroxyhexadecanoyl-CoA) | (S)-3-Hydroxyhexadecanoyl-CoA ⇌ H2O + trans-Hexadec-2-enoyl-CoA | cytosol | 4.2.1.17 | (BN3906_RS13495 or BN3906_RS01650 or BN3906_RS10850) or BN3906_RS08115 | -
acyl-CoA dehydrogenase (hexadecanoyl-CoA) | FAD + Palmitoyl-CoA (n-C16:0CoA) ⇌ FADH2 + trans-Hexadec-2-enoyl-CoA | cytosol | 1.3.3.6, 1.3.8.7, 1.3.8.8 | BN3906_RS12700 or BN3906_RS10305 or (BN3906_RS07575 or BN3906_RS03815 or BN3906_RS03800 or BN3906_RS01645) or BN3906_RS07920 or BN3906_RS01510 | -
2-Methylprop-2-enoyl-CoA (2-Methylbut-2-enoyl-CoA) | 2-methylcrotonoyl-CoA(4-) + H2O ⇌ (2S,3S)-3-hydroxy-2-methylbutanoyl-CoA(4-) | cytosol | 4.2.1.17 | (BN3906_RS13495 or BN3906_RS01650 or BN3906_RS10850) or BN3906_RS06995 | -
3-hydroxyacyl-CoA dehydrogenase (2-Methylacetoacetyl-CoA) | (2S,3S)-3-hydroxy-2-methylbutanoyl-CoA(4-) + NAD+ ⇌ 2-methylacetoacetyl-CoA(4-) + H+ + NADH | cytosol | 1.1.1.35 | BN3906_RS06995 and (BN3906_RS13085 or BN3906_RS06995) | -
Fatty-Acid- Coenzyme A Ligase (Tetradecanoate) | ATP + CoA + tetradecanoate (n-C14:0) → AMP + Diphosphate + Tetradecanoyl-CoA (n-C14:0CoA) | cytosol | 6.2.1.3 | BN3906_RS13020 or BN3906_RS07935 or BN3906_RS06760 or BN3906_RS08410 or BN3906_RS02195 or BN3906_RS01990 or BN3906_RS08530 or BN3906_RS09990 | -
C160 Fatty Acid Activation | ATP + CoA + Hexadecanoate (n-C16:0) → AMP + Palmitoyl-CoA (n-C16:0CoA) + Diphosphate | cytosol | 6.2.1.3 | BN3906_RS08410 or BN3906_RS07935 or BN3906_RS06760 or BN3906_RS13020 or BN3906_RS09990 or BN3906_RS08530 or BN3906_RS01990 or BN3906_RS02195 | -
Fatty-Acid- Coenzyme A Ligase (Hexadecenoate) | ATP + CoA + Hexadecenoate (n-C16:1) ⇌ AMP + Hexadecenoyl-CoA (n-C16:1CoA) + Diphosphate | cytosol | - | BN3906_RS01990 or BN3906_RS02195 or BN3906_RS08530 or BN3906_RS09990 or BN3906_RS07935 or BN3906_RS06760 or BN3906_RS08410 or BN3906_RS13020 | -
C180 Fatty Acid Activation | ATP + CoA + octadecanoate (n-C18:0) → AMP + Diphosphate + Stearoyl-CoA (n-C18:0CoA) | cytosol | 6.2.1.3 | BN3906_RS13020 or BN3906_RS07935 or BN3906_RS06760 or BN3906_RS08410 or BN3906_RS01990 or BN3906_RS02195 or BN3906_RS08530 or BN3906_RS09990 | -
C181 Fatty Acid Activation | ATP + CoA + octadecenoate (n-C18:1) → AMP + Octadecenoyl-CoA (n-C18:1CoA) + Diphosphate | cytosol | 6.2.1.3 | BN3906_RS13020 or BN3906_RS07935 or BN3906_RS06760 or BN3906_RS08410 or BN3906_RS01990 or BN3906_RS02195 or BN3906_RS08530 or BN3906_RS09990 | -
fatty-acid--CoA ligase (ANTEISO15) | ATP + CoA + Fatty acid (Anteiso-C15:0) ⇌ fa4coa,Anteiso-C15:0 CoA Anteisopentadecanoyl-CoA + AMP + Diphosphate | cytosol | 6.2.1.3 | BN3906_RS08410 or BN3906_RS06760 or BN3906_RS07935 or BN3906_RS13020 or BN3906_RS01990 or BN3906_RS02195 or BN3906_RS09990 or BN3906_RS08530 | -
fatty-acid--CoA ligase (ANTEISO17) | ATP + CoA + Fatty acid (Anteiso-C17:0) ⇌ fa12coa,Anteiso-C17:0 CoA Anteisoheptadecanoyl-CoA + AMP + Diphosphate | cytosol | 6.2.1.3 | BN3906_RS08530 or BN3906_RS09990 or BN3906_RS01990 or BN3906_RS02195 or BN3906_RS13020 or BN3906_RS07935 or BN3906_RS06760 or BN3906_RS08410 | -
fatty-acid--CoA ligase (ISO14) | ATP + CoA + Fatty acid (Iso-C14:0) ⇌ AMP + fa1coa,Iso-C14:0 CoA Isotetradecanoyl-CoA + Diphosphate | cytosol | 6.2.1.3 | BN3906_RS08530 or BN3906_RS09990 or BN3906_RS01990 or BN3906_RS02195 or BN3906_RS13020 or BN3906_RS07935 or BN3906_RS06760 or BN3906_RS08410 | -
fatty-acid--CoA ligase (ISO15) | ATP + CoA + Fatty acid (Iso-C15:0) ⇌ AMP + fa3coa,Iso-C15:0 CoA Isopentadecanoyl-CoA + Diphosphate | cytosol | 6.2.1.3 | BN3906_RS13020 or BN3906_RS08410 or BN3906_RS07935 or BN3906_RS06760 or BN3906_RS01990 or BN3906_RS02195 or BN3906_RS09990 or BN3906_RS08530 | -
fatty-acid--CoA ligase (ISO16) | ATP + CoA + Fatty acid (iso-C16:0) ⇌ AMP + fa6coa,Iso-C16:0 CoA Isohexadecanoyl-CoA + Diphosphate | cytosol | 6.2.1.3 | BN3906_RS09990 or BN3906_RS08530 or BN3906_RS02195 or BN3906_RS01990 or BN3906_RS08410 or BN3906_RS07935 or BN3906_RS06760 or BN3906_RS13020 | -
fatty-acid--CoA ligase (ISO17) | ATP + CoA + Fatty acid (Iso-C17:0) ⇌ AMP + fa11coa, Iso-C17:0 CoA Isoheptadecanoyl-CoA + Diphosphate | cytosol | 6.2.1.3 | BN3906_RS09990 or BN3906_RS08530 or BN3906_RS02195 or BN3906_RS01990 or BN3906_RS08410 or BN3906_RS06760 or BN3906_RS07935 or BN3906_RS13020 | -
3-hydroxyacyl-CoA dehydrogenase (acetoacetyl-CoA) | Acetoacetyl-CoA + H+ + NADH ⇌ (S)-3-hydroxybutanoyl-CoA(4-) + NAD+ | cytosol | 1.1.1.35 | (BN3906_RS13085 or BN3906_RS06995) or (BN3906_RS10850 or BN3906_RS13495 or BN3906_RS01650) | -
3-hydroxyacyl-CoA dehydratase (3-hydroxybutanoyl-CoA) | (S)-3-hydroxybutanoyl-CoA(4-) ⇌ crotonoyl-CoA(4-) + H2O | cytosol | 4.2.1.17 | (BN3906_RS10850 or BN3906_RS13495 or BN3906_RS01650) or BN3906_RS08115 | -
3-hydroxyacyl-CoA dehydrogenase (3-oxohexanoyl-CoA) | 3-Oxohexanoyl-CoA + H+ + NADH ⇌ (S)-3-Hydroxyhexanoyl-CoA + NAD+ | cytosol | 1.1.1.35 | BN3906_RS13085 or BN3906_RS06995 | -
3-hydroxyadipyl-CoA dehydrogenase (NADH) | (3S)-3-Hydroxyadipyl-CoA + NAD+ → H+ + NADH + 3-Oxoadipyl-CoA | cytosol | 1.1.1.35 | BN3906_RS06995 and (BN3906_RS06995 or BN3906_RS13085) | -
beta-ketoacyl-ACP synthase | Acetyl-ACP + H+ + Malonyl-[acyl-carrier protein] → acyl carrier protein + Acetoacetyl-ACP + CO2 | cytosol | 2.3.1.41 | BN3906_RS13800 or BN3906_RS10730 | -
3-oxoacyl-[acyl-carrier-protein] reductase (n-C4:0) | Acetoacetyl-ACP + H+ + NADPH ⇌ (3R)-3-Hydroxyacyl-[acyl-carrier protein] + NADP+ | cytosol | 1.1.1.100 | BN3906_RS10730 | -